Organism: Nocardioides antri. Proteins placed by automatic annotation (unreviewed entries).

Sub-pathway: FAD from FMN
Step 1 of 1: FAD synthase (EC 2.7.7.2); riboflavin kinase (EC 2.7.1.26). Genes: F0U47_01445 (A0A5B1MB34)
  FMN + ATP + H(+) = FAD + diphosphate [RHEA:17237]
  riboflavin + ATP = FMN + ADP + H(+) [RHEA:14357]

Pathway: FAD biosynthesis (cofactor biosynthesis) in Nocardioides antri.
